Organism: Zea mays
Source: MapMan bin assignment (MapMan store resource 537)

Scaffolding subunit TFB3 (2):
LOC100284506 LOC103638012

Catalytic subunit CDKD (2):
LOC100273893, LOC100272776

Regulatory subunit CYCH (1):
LOC100283483

MapMan bin: DNA damage response > nucleotide excision repair (NER) > multi-functional TFIIh complex > CAK kinase module
Identifier: 14.6.3.1
Parent bin: DNA damage response > nucleotide excision repair (NER) > multi-functional TFIIh complex
Child terms with annotated genes: DNA damage response > nucleotide excision repair (NER) > multi-functional TFIIh complex > CAK kinase module > scaffolding subunit TFB3 (2); DNA damage response > nucleotide excision repair (NER) > multi-functional TFIIh complex > CAK kinase module > catalytic kinase subunit CDKD (2); DNA damage response > nucleotide excision repair (NER) > multi-functional TFIIh complex > CAK kinase module > regulatory subunit CYCH (1)
